Organism: Pygocentrus nattereri. Proteins placed by automatic annotation (unreviewed entries).

Member: palmitoyl-CoA hydrolase (EC 3.1.2.2). Genes: ENSPNAG00000028358.2 (A0A3B4DCX0), ENSPNAG00000006046.2 (A0A3B4EHP5)
  hexadecanoyl-CoA + H2O = hexadecanoate + CoA + H(+) [RHEA:16645]
  tetradecanoyl-CoA + H2O = tetradecanoate + CoA + H(+) [RHEA:40119]
  dodecanoyl-CoA + H2O = dodecanoate + CoA + H(+) [RHEA:30135]
  butanoyl-CoA + H2O = butanoate + CoA + H(+) [RHEA:40111]
Other members. Genes: ENSPNAG00000015706.2 (A0A3B4CI17)

Pathway: fatty acid metabolism (lipid metabolism) in Pygocentrus nattereri.
